Cysteine and methionine metabolism - Ctenocephalides felis (cat flea)
KEGG pathway cfel00270
Organism: Ctenocephalides felis (cat flea) (Eukaryotes > Animals > Insects > other Insecta)
Genes are placed on KEGG's reference pathway by orthology. The organism may not use every step.
Class: Metabolism > Amino acid metabolism

Cysteine and methionine are sulfur-containing amino acids. Cysteine is synthesized from serine through different pathways in different organism groups. In bacteria and plants, cysteine is converted from serine (via acetylserine) by transfer of hydrogen sulfide. In animals, methionine-derived homocysteine is used as sulfur source and its condensation product with serine (cystathionine) is converted to cysteine. Cysteine is metabolized to pyruvate in multiple routes. Methionine is an essential amino acid, which animals cannot synthesize. In bacteria and plants, methionine is synthesized from aspartate. S-Adenosylmethionine (SAM), synthesized from methionine and ATP, is a methyl group donor in many important transfer reactions including DNA methylation for regulation of gene expression. SAM may also be used to regenerate methionine in the methionine salvage pathway.

Methionine degradation (module M00035, complete in this genome)
1) L-Methionine => S-Adenosyl-L-methionine. Orthophosphate + Diphosphate + S-Adenosyl-L-methionine <=> ATP + L-Methionine + H2O (R00177, EC 2.5.1.6). Catalysed by S-adenosylmethionine synthetase: 113377299.
2) S-Adenosyl-L-methionine => S-Adenosyl-L-homocysteine. S-Adenosyl-L-methionine + DNA cytosine <=> S-Adenosyl-L-homocysteine + 5-Methylcytosine in DNA (R04858, EC 2.1.1.37). Catalysed by DNA (cytosine-5)-methyltransferase 1: 113383725.
3) S-Adenosyl-L-homocysteine => L-Homocysteine. S-Adenosyl-L-homocysteine + H2O <=> Adenosine + L-Homocysteine (R00192, EC 3.13.2.1). Catalysed by adenosylhomocysteinase: 113371482, 113374073, 113382620.
4) L-Serine + L-Homocysteine => L-Cystathionine. L-Serine + L-Homocysteine <=> L-Cystathionine + H2O (R01290, EC 4.2.1.22). Catalysed by cystathionine beta-synthase: 113374099.

Methionine salvage pathway (module M00034, partly present)
1) L-Methionine => S-Adenosyl-L-methionine. Reaction R00177 (113377299), as in step 1 of module M00035.
2) S-Adenosyl-L-methionine => S-Adenosylmethioninamine. S-Adenosyl-L-methionine + H+ <=> S-Adenosylmethioninamine + CO2 (R00178, EC 4.1.1.50). Catalysed by S-adenosylmethionine decarboxylase: SamDC (113377230).
3) S-Adenosylmethioninamine => 5'-Methylthioadenosine. S-Adenosylmethioninamine + Putrescine <=> 5'-Methylthioadenosine + Spermidine (R01920, EC 2.5.1.16). Catalysed by spermidine synthase: SpdS (113371561).
4) 5'-Methylthioadenosine => 5-Methylthio-D-ribose. Reaction R01401. No gene is listed for this step.
5) 5-Methylthio-D-ribose => S-Methyl-5-thio-D-ribose 1-phosphate. Reaction R04143. No gene is listed for this step.
- Alternative to steps 4-5: 5'-Methylthioadenosine => S-Methyl-5-thio-D-ribose 1-phosphate. 5'-Methylthioadenosine + Orthophosphate <=> Adenine + S-Methyl-5-thio-D-ribose 1-phosphate (R01402, EC 2.4.2.28). Catalysed by 5'-methylthioadenosine phosphorylase: 113363344, 113363345.
6) S-Methyl-5-thio-D-ribose 1-phosphate <=> S-Methyl-5-thio-D-ribulose 1-phosphate (R04420, EC 5.3.1.23). Catalysed by methylthioribose-1-phosphate isomerase: 113389373, 113389738.
7) S-Methyl-5-thio-D-ribulose 1-phosphate => 2,3-Diketo-5-methylthiopentyl-1-phosphate. S-Methyl-5-thio-D-ribulose 1-phosphate <=> 2,3-Diketo-5-methylthiopentyl-1-phosphate + H2O (R07392, EC 4.2.1.109). Catalysed by methylthioribulose-1-phosphate dehydratase: 113370062.
8) 2,3-Diketo-5-methylthiopentyl-1-phosphate => 2-Hydroxy-3-keto-5-methylthiopentenyl-1-phosphate. Reaction R07393. No gene is listed for this step.
9) 2-Hydroxy-3-keto-5-methylthiopentenyl-1-phosphate => 1,2-Dihydroxy-5-(methylthio)pent-1-en-3-one. Reaction R07394. No gene is listed for this step.
10) 1,2-Dihydroxy-5-(methylthio)pent-1-en-3-one => 4-Methylthio-2-oxobutanoic acid. 1,2-Dihydroxy-5-(methylthio)pent-1-en-3-one + Oxygen <=> 4-Methylthio-2-oxobutanoic acid + Formate (R07364, EC 1.13.11.54). Catalysed by 1,2-dihydroxy-3-keto-5-methylthiopentene dioxygenase: 113362901, 113378018.
11) 4-Methylthio-2-oxobutanoic acid => L-Methionine. 4-Methylthio-2-oxobutanoic acid + L-Glutamate <=> L-Methionine + 2-Oxoglutarate (R07396, EC 2.6.1.5). Catalysed by tyrosine aminotransferase: 113372367, 113373478, 113373480.

Further reactions
- L-Cystathionine => L-Homocysteine. L-Cystathionine + H2O <=> L-Homocysteine + Ammonia + Pyruvate (R01286, EC 4.4.1.13). Catalysed by kynurenine---oxoglutarate transaminase / cysteine-S-conjugate beta-lyase / glutamine---phenylpyruvate transaminase: 113366085, 113366134.
- L-Cystathionine <=> L-Cysteine. L-Cystathionine + H2O <=> L-Cysteine + Ammonia + 2-Oxobutanoate (R01001, EC 4.4.1.1). Catalysed by cystathionine gamma-lyase: Cth (113384895), 113385241.
- S-Adenosyl-L-methionine => S-Adenosyl-L-homocysteine. S-Adenosyl-L-methionine + Glycine <=> S-Adenosyl-L-homocysteine + Sarcosine (R00367, EC 2.1.1.20). Catalysed by glycine N-methyltransferase: 113384692, 113384693, 113385227.
- S-Adenosylmethioninamine => 5'-Methylthioadenosine. S-Adenosylmethioninamine + Spermidine <=> 5'-Methylthioadenosine + Spermine (R02869, EC 2.5.1.22). Catalysed by spermine synthase: Sms (113370318).
- 1,2-Dihydroxy-5-(methylthio)pent-1-en-3-one => 3-(Methylthio)propanoate. 1,2-Dihydroxy-5-(methylthio)pent-1-en-3-one + Oxygen <=> 3-(Methylthio)propanoate + Formate + CO (R07363, EC 1.13.11.53). Catalysed by 1,2-dihydroxy-3-keto-5-methylthiopentene dioxygenase: 113362901, 113378018.
- L-Homocysteine => L-Methionine. S-Methyl-L-methionine + L-Homocysteine <=> 2 L-Methionine (R11063, EC 2.1.1.10). Catalysed by homocysteine S-methyltransferase: 113366063, 113367448, 113367449, 113367462, 113367464, 113367465.
- 2-Oxobutanoate <=> (S)-2-Aminobutanoate. (S)-2-Aminobutanoate + 2-Oxoglutarate <=> 2-Oxobutanoate + L-Glutamate (R10991, EC 2.6.1.42). Catalysed by branched-chain amino acid aminotransferase: 113367233.
- (S)-2-Aminobutanoate => gamma-L-Glutamyl-L-2-aminobutyrate. ATP + L-Glutamate + (S)-2-Aminobutanoate <=> ADP + Orthophosphate + gamma-L-Glutamyl-L-2-aminobutyrate (R10993, EC 6.3.2.2). Catalysed by glutamate---cysteine ligase catalytic subunit: 113377733, 113381300; glutamate---cysteine ligase regulatory subunit: 113369779, 113371518.
- gamma-L-Glutamyl-L-2-aminobutyrate => Ophthalmate. ATP + gamma-L-Glutamyl-L-2-aminobutyrate + Glycine <=> ADP + Orthophosphate + Ophthalmate (R10994, EC 6.3.2.3). Catalysed by glutathione synthase: 113370193.
- 2-Oxobutanoate <=> (S)-2-Aminobutanoate. L-Alanine + 2-Oxobutanoate <=> Pyruvate + (S)-2-Aminobutanoate (R10992, EC 2.6.1.44). Catalysed by alanine-glyoxylate transaminase / (R)-3-amino-2-methylpropionate-pyruvate transaminase: 113367554, 113367556, 113367641, 113367643.
- L-Cysteine <=> Pyruvate. L-Cysteine + H2O <=> Hydrogen sulfide + Pyruvate + Ammonia (R00782, EC 4.4.1.1, 4.4.1.13). Catalysed by kynurenine---oxoglutarate transaminase / cysteine-S-conjugate beta-lyase / glutamine---phenylpyruvate transaminase: 113366085, 113366134; cystathionine gamma-lyase: Cth, 113385241.
- L-Cysteine => 3-Sulfino-L-alanine. L-Cysteine + Oxygen <=> 3-Sulfino-L-alanine (R00893, EC 1.13.11.20). Catalysed by cysteine dioxygenase: 113378562.
- 3-Sulfino-L-alanine => 3-Sulfinylpyruvate. 3-Sulfino-L-alanine + 2-Oxoglutarate <=> 3-Sulfinylpyruvate + L-Glutamate (R02619, EC 2.6.1.1). Catalysed by aspartate aminotransferase, cytoplasmic: 113363728, 113384722, 113384984; aspartate aminotransferase, mitochondrial: 113367349, Got2 (113371320), 113372736.
- L-Cysteine <=> Mercaptopyruvate. L-Cysteine + 2-Oxoglutarate <=> Mercaptopyruvate + Glutamate (R00896, EC 2.6.1.1). Catalysed by aspartate aminotransferase, cytoplasmic: 113363728, 113384722, 113384984; aspartate aminotransferase, mitochondrial: 113367349, Got2, 113372736.
- L-Cysteate <=> 3-Sulfopyruvate. L-Cysteate + 2-Oxoglutarate <=> 3-Sulfopyruvate + L-Glutamate (R02433, EC 2.6.1.1). Catalysed by aspartate aminotransferase, cytoplasmic: 113363728, 113384722, 113384984; aspartate aminotransferase, mitochondrial: 113367349, Got2, 113372736.
- L-Cystine => Thiocysteine. L-Cystine + H2O <=> Pyruvate + Ammonia + Thiocysteine (R02408, EC 4.4.1.1, 4.4.1.13). Catalysed by kynurenine---oxoglutarate transaminase / cysteine-S-conjugate beta-lyase / glutamine---phenylpyruvate transaminase: 113366085, 113366134; cystathionine gamma-lyase: Cth, 113385241.
- O-Phospho-L-serine <=> 3-Phosphonooxypyruvate. O-Phospho-L-serine + 2-Oxoglutarate <=> 3-Phosphonooxypyruvate + L-Glutamate (R04173, EC 2.6.1.52). Catalysed by phosphoserine aminotransferase: 113389006, 113389218.
- 3-Phosphonooxypyruvate <=> 3-Phospho-D-glycerate. 3-Phospho-D-glycerate + NAD+ <=> 3-Phosphonooxypyruvate + NADH + H+ (R01513, EC 1.1.1.95). Catalysed by D-3-phosphoglycerate dehydrogenase / 2-oxoglutarate reductase: 113365621, 113381247.
- (2R)-3-Sulfolactate <=> 3-Sulfopyruvate. (2R)-3-Sulfolactate + NAD+ <=> 3-Sulfopyruvate + NADH + H+ (R07136, EC 1.1.1.37). Catalysed by malate dehydrogenase: 113365874, 113366151; malate dehydrogenase: 113377602.

Modules complete in this genome
- Methionine degradation (M00035)
- Cysteine biosynthesis, homocysteine + serine => cysteine (M00338)
